Protein modification > phosphorylation > TKL protein kinase superfamily > LRR-X protein kinase families
Glycine max, MapMan bin assignment (PLAZA 5.0)

Identifier: 18.4.1.10
Parent bin: Protein modification > phosphorylation > TKL protein kinase superfamily
Child terms with annotated genes: Protein modification > phosphorylation > TKL protein kinase superfamily > LRR-X protein kinase families > protein kinase (LRR-Xa) (5); Protein modification > phosphorylation > TKL protein kinase superfamily > LRR-X protein kinase families > protein kinase (LRR-Xb) (21); Protein modification > phosphorylation > TKL protein kinase superfamily > LRR-X protein kinase families > protein kinase (LRR-Xc) (4)

Protein modification > phosphorylation > TKL protein kinase superfamily > LRR-X protein kinase families > protein kinase (LRR-Xa) (5):
LOC100305365 LOC100801294 LOC100810378 LOC100814544 LOC100817267

Protein modification > phosphorylation > TKL protein kinase superfamily > LRR-X protein kinase families > protein kinase (LRR-Xb) (21):
LOC100781943, BRI1B, LOC100807582, BRL2B, BRL2A, LOC100782574, LOC100791334, LOC100797812, LOC100789534, BRL1A, LOC100808726, LOC100305364, BRI1A, LOC100781769, LOC100807989, LOC100816573, LOC100802728, LOC100813425, Glyma.05G024000, BRL1B, LOC100780446

Protein modification > phosphorylation > TKL protein kinase superfamily > LRR-X protein kinase families > protein kinase (LRR-Xc) (4):
- LOC100796647 (leucine-rich repeat receptor-like tyrosine-protein kinase PXC3)
- LOC100805933 (leucine-rich repeat receptor-like tyrosine-protein kinase PXC3)
- LOC100796118 (leucine-rich repeat receptor-like tyrosine-protein kinase PXC3)
- LOC100789684 (leucine-rich repeat receptor-like tyrosine-protein kinase PXC3)
